A KEGG organism pathway
Organism: Gluconobacter thailandicus (Prokaryotes > Bacteria > Alphaproteobacteria > Gluconobacter)
Projected from a reference pathway through KEGG orthologs, so not all of it need apply to this organism.

Reactions:
  L-Tyrosine <=> 3-(4-Hydroxyphenyl)pyruvate. L-Tyrosine + 2-Oxoglutarate <=> 3-(4-Hydroxyphenyl)pyruvate + L-Glutamate (R00734, EC 2.6.1.1, 2.6.1.9). Catalysed by aspartate aminotransferase: FXF46_00355, FXF46_00360; histidinol-phosphate aminotransferase: FXF46_08875, FXF46_13805.
  Prephenate => 3-(4-Hydroxyphenyl)pyruvate. Prephenate + NAD+ <=> 3-(4-Hydroxyphenyl)pyruvate + CO2 + NADH + H+ (R01728, EC 1.3.1.12). Catalysed by cyclohexadieny/prephenate dehydrogenase: FXF46_13780.

Name of this pathway: Novobiocin biosynthesis - Gluconobacter thailandicus
KEGG pathway gti00401
Class: Metabolism > Biosynthesis of other secondary metabolites
